MapMan bin: Protein homeostasis > ubiquitin-proteasome system > 26S proteasome > 19S regulatory particle > non-ATPase components > regulatory component RPN10
Species: Oryza sativa Kitaake
Database: MapMan bin assignment (PLAZA 5.0)
Identifier: 19.2.5.2.2.9
Parent bin: Protein homeostasis > ubiquitin-proteasome system > 26S proteasome > 19S regulatory particle > non-ATPase components

Genes assigned to this bin (2):
- OsKitaake03g107300
- OsKitaake10g021300
